Organism: Prauserella shujinwangii. Proteins placed by automatic annotation (unreviewed entries).

Other members. Genes: B0I33_101270 (A0A2T0M309)

Pathway: phospholipid metabolism (lipid metabolism) in Prauserella shujinwangii.
